Organism: Nitrogeniibacter mangrovi. Proteins placed by automatic annotation (unreviewed entries).

Sub-pathway: 2-amino-4-hydroxy-6-hydroxymethyl-7,8-dihydropteridine diphosphate from 7,8-dihydroneopterin triphosphate
Step 3 of 4: dihydroneopterin aldolase (EC 4.1.2.25). Genes: folB (G3580_05285, A0A6C1B2I7)
  7,8-dihydroneopterin = 6-hydroxymethyl-7,8-dihydropterin + glycolaldehyde [RHEA:10540]

Sub-pathway: 7,8-dihydrofolate from 2-amino-4-hydroxy-6-hydroxymethyl-7,8-dihydropteridine diphosphate and 4-aminobenzoate
Step 2 of 2: tetrahydrofolate synthase (EC 6.3.2.17); dihydrofolate synthase (EC 6.3.2.12). Genes: folC (G3580_11365, A0A6C1B3E8)
  (6S)-5,6,7,8-tetrahydrofolyl-(gamma-L-Glu)(n) + L-glutamate + ATP = (6S)-5,6,7,8-tetrahydrofolyl-(gamma-L-Glu)(n+1) + ADP + phosphate + H(+) [RHEA:10580]
  7,8-dihydropteroate + L-glutamate + ATP = 7,8-dihydrofolate + ADP + phosphate + H(+) [RHEA:23584]
  10-formyltetrahydrofolyl-(gamma-L-Glu)(n) + L-glutamate + ATP = 10-formyltetrahydrofolyl-(gamma-L-Glu)(n+1) + ADP + phosphate + H(+) [RHEA:51904]
  (6R)-5,10-methylenetetrahydrofolyl-(gamma-L-Glu)(n) + L-glutamate + ATP = (6R)-5,10-methylenetetrahydrofolyl-(gamma-L-Glu)(n+1) + ADP + phosphate + H(+) [RHEA:51912]

Sub-pathway: 5,6,7,8-tetrahydrofolate from 7,8-dihydrofolate
Step 1 of 1: dihydrofolate reductase (EC 1.5.1.3). Genes: folA (G3580_15530, A0A6C1B5B1)
  (6S)-5,6,7,8-tetrahydrofolate + NADP(+) = 7,8-dihydrofolate + NADPH + H(+) [RHEA:15009]

Not placed at a step:
Other members. Genes: folK (G3580_12925, A0A6C1B882)

Pathway: tetrahydrofolate biosynthesis (cofactor biosynthesis) in Nitrogeniibacter mangrovi.
